L-arginine biosynthesis in Couchioplanes caeruleus subsp. caeruleus

Class: Amino-acid biosynthesis. Proteins placed by automatic annotation (unreviewed entries).

Sub-pathway: N(2)-acetyl-L-ornithine from L-glutamate
Step 1 of 4: amino-acid N-acetyltransferase (EC 2.3.1.1); glutamate N-acetyltransferase (EC 2.3.1.35). Genes: argJ (BG844_15125, A0A1K0FKU2)
  L-glutamate + acetyl-CoA = N-acetyl-L-glutamate + CoA + H(+) [RHEA:24292]
  N(2)-acetyl-L-ornithine + L-glutamate = N-acetyl-L-glutamate + L-ornithine [RHEA:15349]
Step 2 of 4: acetylglutamate kinase (EC 2.7.2.8). Genes: argB (BG844_15120, A0A1K0GQM3)
  N-acetyl-L-glutamate + ATP = N-acetyl-L-glutamyl 5-phosphate + ADP [RHEA:14629]
Step 3 of 4: N-acetyl-gamma-glutamyl-phosphate reductase (EC 1.2.1.38). Genes: argC (BG844_15130, A0A1K0GMA6)
  N-acetyl-L-glutamate 5-semialdehyde + phosphate + NADP(+) = N-acetyl-L-glutamyl 5-phosphate + NADPH + H(+) [RHEA:21588]
Step 4 of 4: acetylornithine transaminase (EC 2.6.1.11). Genes: argD (BG844_15115, A0A1K0GVP9)
  N(2)-acetyl-L-ornithine + 2-oxoglutarate = N-acetyl-L-glutamate 5-semialdehyde + L-glutamate [RHEA:18049]

Sub-pathway: carbamoyl phosphate from bicarbonate
Step 1 of 1: carbamoyl-phosphate synthase (glutamine-hydrolyzing) (EC 6.3.5.5). Genes: carA (BG844_24635, A0A1K0GL56)
  hydrogencarbonate + L-glutamine + 2 ATP + H2O = carbamoyl phosphate + L-glutamate + 2 ADP + phosphate + 2 H(+) [RHEA:18633]
  L-glutamine + H2O = L-glutamate + NH4(+) [RHEA:15889]
Step 1 of 1: carbamoyl-phosphate synthase (glutamine-hydrolyzing) (EC 6.3.5.5); carbamoyl-phosphate synthase (ammonia) (EC 6.3.4.16). Genes: carB (BG844_24640, A0A1K0FFZ2)
  hydrogencarbonate + L-glutamine + 2 ATP + H2O = carbamoyl phosphate + L-glutamate + 2 ADP + phosphate + 2 H(+) [RHEA:18633]
  hydrogencarbonate + NH4(+) + 2 ATP = carbamoyl phosphate + 2 ADP + phosphate + 2 H(+) [RHEA:18029]

Sub-pathway: L-arginine from L-ornithine and carbamoyl phosphate
Step 3 of 3: argininosuccinate lyase (EC 4.3.2.1). Genes: argH (BG844_15085, A0A1K0GM98)
  2-(N(omega)-L-arginino)succinate = fumarate + L-arginine [RHEA:24020]

Not placed at a step:
Other members. Genes: argR (BG844_15105, A0A1K0FKY4), BG844_15095 (A0A1K0FL58)
